A KEGG organism pathway
Organism: Streptomyces albireticuli (Prokaryotes > Bacteria > Actinomycetota > Streptomyces)
Projected from a reference pathway through KEGG orthologs, so not all of it need apply to this organism.

[Reactions]
* Penicillin => 6-Aminopenicillanate. Penicillin + H2O <=> Carboxylate + 6-Aminopenicillanate (R02170, EC 3.5.1.11). Catalysed by penicillin G amidase: SMD11_4023.
* Penicillin => Penicilloic acid. Penicillin + H2O <=> Penicilloic acid (R06363, EC 3.5.2.6). Catalysed by beta-lactamase class A: penP (SMD11_0193), penP (SMD11_0196), penP (SMD11_6895).

This pathway is Penicillin and cephalosporin biosynthesis - Streptomyces albireticuli.
KEGG pathway salj00311
Class: Metabolism > Biosynthesis of other secondary metabolites
